Organism: Legionella longbeachae NSW150. Proteins placed by automatic annotation (unreviewed entries).

Sub-pathway: 7,8-diaminononanoate from 8-amino-7-oxononanoate (SAM route)
Step 1 of 1: adenosylmethionine--8-amino-7-oxononanoate transaminase (EC 2.6.1.62). Genes: bioA (LLO_1733, D3HT68)
  (8S)-8-amino-7-oxononanoate + S-adenosyl-L-methionine = S-adenosyl-4-methylsulfanyl-2-oxobutanoate + (7R,8S)-7,8-diammoniononanoate [RHEA:16861]

Sub-pathway: biotin from 7,8-diaminononanoate
Step 1 of 2: dethiobiotin synthase (EC 6.3.3.3). Genes: bioD (LLO_1729, D3HT64)
  (7R,8S)-7,8-diammoniononanoate + CO2 + ATP = (4R,5S)-dethiobiotin + ADP + phosphate + 3 H(+) [RHEA:15805]
Step 2 of 2: biotin synthase (EC 2.8.1.6). Genes: bioB (LLO_1732, D3HT67)
  (4R,5S)-dethiobiotin + (sulfur carrier)-SH + 2 reduced [2Fe-2S]-[ferredoxin] + 2 S-adenosyl-L-methionine = (sulfur carrier)-H + biotin + 2 5'-deoxyadenosine + 2 L-methionine + 2 oxidized [2Fe-2S]-[ferredoxin] [RHEA:22060]

Not placed at a step:
Member: malonyl-[acyl-carrier protein] O-methyltransferase (EC 2.1.1.197). Genes: bioC (LLO_0564, D3HPT3)
  malonyl-[ACP] + S-adenosyl-L-methionine = malonyl-[ACP] methyl ester + S-adenosyl-L-homocysteine [RHEA:17105]

Pathway: biotin biosynthesis (cofactor biosynthesis) in Legionella longbeachae NSW150.
